CTP biosynthesis via de novo pathway in Solobacterium moorei F0204

Class: Pyrimidine metabolism. Proteins placed by automatic annotation (unreviewed entries).

Sub-pathway: UDP from UMP (UMPK route)
Step 1 of 1: UMP kinase (EC 2.7.4.22). Genes: pyrH (HMPREF9430_00766, E7MMJ9)
  UMP + ATP = UDP + ADP [RHEA:24400]
